Organism: Ananas comosus
Source: PlantRegMap (part 2 of 3)
Method: promoter scan with the factor's binding motif, no further support

Genes with the motif in their promoter, continued:
Aco009023, Aco009028, Aco009029, Aco009030, Aco009032, Aco009033, Aco009038, Aco009043, Aco009046, Aco009048, Aco009049, Aco009052, Aco009061, Aco009062, Aco009073, Aco009080, Aco009081, Aco009082, Aco009086, Aco009087, Aco009102, Aco009103, Aco009104, Aco009107, Aco009130,
Aco009131, Aco009136, Aco009137, Aco009138, Aco009141, Aco009150, Aco009152, Aco009153, Aco009159, Aco009160, Aco009161, Aco009175, Aco009183, Aco009185, Aco009190, Aco009203, Aco009210, Aco009211, Aco009214, Aco009219, Aco009224, Aco009226, Aco009227, Aco009230, Aco009231,
Aco009233, Aco009243, Aco009244, Aco009246, Aco009247, Aco009249, Aco009256, Aco009262, Aco009263, Aco009265, Aco009266, Aco009268, Aco009270, Aco009274, Aco009280, Aco009283, Aco009284, Aco009286, Aco009288, Aco009292, Aco009295, Aco009310, Aco009311, Aco009313, Aco009314,
Aco009315, Aco009320, Aco009321, Aco009323, Aco009324, Aco009333, Aco009337, Aco009340, Aco009345, Aco009348, Aco009350, Aco009351, Aco009366, Aco009367, Aco009368, Aco009371, Aco009375, Aco009377, Aco009379, Aco009381, Aco009384, Aco009387, Aco009394, Aco009396, Aco009404,
Aco009405, Aco009410, Aco009411, Aco009412, Aco009413, Aco009417, Aco009423, Aco009427, Aco009439, Aco009448, Aco009452, Aco009458, Aco009460, Aco009464, Aco009466, Aco009467, Aco009472, Aco009485, Aco009487, Aco009495, Aco009496, Aco009506, Aco009521, Aco009523, Aco009531,
Aco009540, Aco009541, Aco009545, Aco009546, Aco009549, Aco009550, Aco009551, Aco009553, Aco009563, Aco009567, Aco009571, Aco009572, Aco009573, Aco009576, Aco009579, Aco009587, Aco009595, Aco009599, Aco009600, Aco009602, Aco009607, Aco009608, Aco009609, Aco009611, Aco009627,
Aco009632, Aco009637, Aco009648, Aco009664, Aco009668, Aco009684, Aco009688, Aco009689, Aco009690, Aco009692, Aco009710, Aco009714, Aco009723, Aco009725, Aco009727, Aco009728, Aco009730, Aco009739, Aco009746, Aco009750, Aco009762, Aco009766, Aco009769, Aco009772, Aco009782,
Aco009796, Aco009799, Aco009806, Aco009808, Aco009823, Aco009825, Aco009836, Aco009837, Aco009838, Aco009842, Aco009845, Aco009847, Aco009863, Aco009867, Aco009868, Aco009872, Aco009874, Aco009885, Aco009887, Aco009895, Aco009905, Aco009912, Aco009914, Aco009916, Aco009919,
Aco009923, Aco009932, Aco009933, Aco009935, Aco009936, Aco009945, Aco009946, Aco009951, Aco009961, Aco009962, Aco009969, Aco009974, Aco009975, Aco009977, Aco009980, Aco009985, Aco009987, Aco009988, Aco009990, Aco009991, Aco009993, Aco009996, Aco009999, Aco010001, Aco010002,
Aco010003, Aco010017, Aco010022, Aco010023, Aco010032, Aco010041, Aco010051, Aco010083, Aco010087, Aco010088, Aco010097, Aco010105, Aco010106, Aco010109, Aco010113, Aco010115, Aco010122, Aco010124, Aco010125, Aco010132, Aco010133, Aco010135, Aco010143, Aco010148, Aco010152,
Aco010153, Aco010154, Aco010155, Aco010156, Aco010157, Aco010163, Aco010169, Aco010170, Aco010173, Aco010174, Aco010178, Aco010183, Aco010184, Aco010187, Aco010188, Aco010189, Aco010190, Aco010191, Aco010196, Aco010198, Aco010199, Aco010205, Aco010206, Aco010216, Aco010217,
Aco010218, Aco010224, Aco010231, Aco010233, Aco010238, Aco010241, Aco010242, Aco010253, Aco010266, Aco010268, Aco010271, Aco010279, Aco010288, Aco010289, Aco010305, Aco010309, Aco010311, Aco010312, Aco010315, Aco010321, Aco010326, Aco010327, Aco010332, Aco010337, Aco010343,
Aco010344, Aco010357, Aco010359, Aco010362, Aco010365, Aco010366, Aco010387, Aco010389, Aco010400, Aco010409, Aco010411, Aco010412, Aco010414, Aco010417, Aco010424, Aco010430, Aco010431, Aco010432, Aco010433, Aco010435, Aco010438, Aco010442, Aco010446, Aco010455, Aco010456,
Aco010490, Aco010495, Aco010496, Aco010497, Aco010500, Aco010503, Aco010506, Aco010515, Aco010516, Aco010523, Aco010526, Aco010532, Aco010533, Aco010538, Aco010541, Aco010544, Aco010545, Aco010548, Aco010557, Aco010564, Aco010567, Aco010572, Aco010574, Aco010581, Aco010584,
Aco010589, Aco010590, Aco010592, Aco010603, Aco010607, Aco010613, Aco010614, Aco010615, Aco010617, Aco010621, Aco010623, Aco010625, Aco010629, Aco010631, Aco010641, Aco010642, Aco010645, Aco010647, Aco010650, Aco010655, Aco010660, Aco010664, Aco010678, Aco010688, Aco010697,
Aco010699, Aco010706, Aco010712, Aco010714, Aco010715, Aco010723, Aco010726, Aco010739, Aco010746, Aco010748, Aco010750, Aco010752, Aco010753, Aco010760, Aco010762, Aco010766, Aco010775, Aco010777, Aco010778, Aco010789, Aco010803, Aco010813, Aco010819, Aco010824, Aco010829,
Aco010838, Aco010845, Aco010846, Aco010847, Aco010848, Aco010854, Aco010861, Aco010871, Aco010875, Aco010878, Aco010881, Aco010887, Aco010890, Aco010906, Aco010907, Aco010928, Aco010933, Aco010934, Aco010943, Aco010944, Aco010952, Aco010956, Aco010958, Aco010960, Aco010962,
Aco010963, Aco010966, Aco010967, Aco010969, Aco010974, Aco010975, Aco011004, Aco011012, Aco011015, Aco011018, Aco011023, Aco011026, Aco011027, Aco011031, Aco011032, Aco011042, Aco011043, Aco011049, Aco011051, Aco011052, Aco011053, Aco011055, Aco011056, Aco011059, Aco011065,
Aco011066, Aco011067, Aco011069, Aco011070, Aco011074, Aco011076, Aco011083, Aco011089, Aco011093, Aco011098, Aco011108, Aco011112, Aco011113, Aco011114, Aco011118, Aco011130, Aco011133, Aco011139, Aco011143, Aco011149, Aco011155, Aco011172, Aco011182, Aco011183, Aco011186,
Aco011187, Aco011195, Aco011196, Aco011198, Aco011200, Aco011201, Aco011202, Aco011207, Aco011217, Aco011223, Aco011233, Aco011234, Aco011238, Aco011244, Aco011245, Aco011247, Aco011248, Aco011252, Aco011259, Aco011267, Aco011272, Aco011281, Aco011287, Aco011288, Aco011291,
Aco011295, Aco011296, Aco011307, Aco011312, Aco011314, Aco011317, Aco011324, Aco011335, Aco011344, Aco011345, Aco011351, Aco011360, Aco011361, Aco011362, Aco011363, Aco011374, Aco011375, Aco011395, Aco011397, Aco011400, Aco011402, Aco011406, Aco011411, Aco011412, Aco011413,
Aco011416, Aco011428, Aco011430, Aco011435, Aco011443, Aco011445, Aco011448, Aco011460, Aco011462, Aco011469, Aco011484, Aco011490, Aco011493, Aco011495, Aco011501, Aco011515, Aco011516, Aco011517, Aco011521, Aco011523, Aco011528, Aco011529, Aco011536, Aco011537, Aco011539,
Aco011545, Aco011546, Aco011548, Aco011552, Aco011553, Aco011554, Aco011555, Aco011556, Aco011558, Aco011563, Aco011578, Aco011580, Aco011581, Aco011583, Aco011584, Aco011593, Aco011597, Aco011599, Aco011606, Aco011607, Aco011609, Aco011614, Aco011615, Aco011619, Aco011621,
Aco011622, Aco011624, Aco011627, Aco011628, Aco011645, Aco011655, Aco011658, Aco011661, Aco011662, Aco011665, Aco011667, Aco011669, Aco011683, Aco011684, Aco011686, Aco011694, Aco011714, Aco011719, Aco011721, Aco011725, Aco011729, Aco011730, Aco011738, Aco011739, Aco011744,
Aco011745, Aco011754, Aco011759, Aco011762, Aco011769, Aco011777, Aco011784, Aco011794, Aco011806, Aco011808, Aco011813, Aco011814, Aco011817, Aco011818, Aco011825, Aco011828, Aco011829, Aco011837, Aco011838, Aco011851, Aco011852, Aco011853, Aco011856, Aco011858, Aco011863,
Aco011864, Aco011865, Aco011866, Aco011871, Aco011874, Aco011876, Aco011879, Aco011882, Aco011887, Aco011891, Aco011897, Aco011898, Aco011899, Aco011900, Aco011905, Aco011908, Aco011913, Aco011918, Aco011920, Aco011926, Aco011933, Aco011939, Aco011959, Aco011962, Aco011963,
Aco011965, Aco011967, Aco011972, Aco011973, Aco011977, Aco011979, Aco011989, Aco011990, Aco011993, Aco011998, Aco012004, Aco012005, Aco012006, Aco012009, Aco012011, Aco012012, Aco012021, Aco012024, Aco012035, Aco012036, Aco012039, Aco012044, Aco012050, Aco012054, Aco012055,
Aco012059, Aco012064, Aco012068, Aco012074, Aco012080, Aco012084, Aco012085, Aco012088, Aco012090, Aco012094, Aco012095, Aco012107, Aco012112, Aco012114, Aco012119, Aco012120, Aco012122, Aco012126, Aco012127, Aco012134, Aco012136, Aco012142, Aco012144, Aco012145, Aco012151,
Aco012182, Aco012183, Aco012187, Aco012190, Aco012199, Aco012204, Aco012208, Aco012216, Aco012222, Aco012223, Aco012226, Aco012230, Aco012231, Aco012240, Aco012241, Aco012243, Aco012247, Aco012250, Aco012251, Aco012252, Aco012256, Aco012259, Aco012263, Aco012266, Aco012268,
Aco012270, Aco012274, Aco012285, Aco012286, Aco012301, Aco012309, Aco012314, Aco012315, Aco012321, Aco012322, Aco012324, Aco012328, Aco012340, Aco012341, Aco012343, Aco012345, Aco012347, Aco012349, Aco012355, Aco012356, Aco012362, Aco012364, Aco012365, Aco012366, Aco012375,
Aco012377, Aco012378, Aco012382, Aco012383, Aco012385, Aco012386, Aco012396, Aco012397, Aco012398, Aco012399, Aco012403, Aco012407, Aco012410, Aco012420, Aco012421, Aco012426, Aco012434, Aco012442, Aco012443, Aco012453, Aco012469, Aco012470, Aco012480, Aco012486, Aco012492,
Aco012498, Aco012507, Aco012535, Aco012541, Aco012542, Aco012573, Aco012574, Aco012578, Aco012583, Aco012584, Aco012587, Aco012596, Aco012597, Aco012615, Aco012619, Aco012620, Aco012627, Aco012633, Aco012637, Aco012639, Aco012650, Aco012652, Aco012655, Aco012683, Aco012691,
Aco012694, Aco012704, Aco012705, Aco012707, Aco012712, Aco012720, Aco012725, Aco012729, Aco012731, Aco012740, Aco012749, Aco012750, Aco012757, Aco012767, Aco012778, Aco012788, Aco012789, Aco012793, Aco012794, Aco012798, Aco012801, Aco012802, Aco012804, Aco012806, Aco012807,
Aco012808, Aco012809, Aco012810, Aco012816, Aco012818, Aco012820, Aco012821, Aco012822, Aco012823, Aco012828, Aco012829, Aco012835, Aco012839, Aco012841, Aco012843, Aco012844, Aco012852, Aco012853, Aco012856, Aco012860, Aco012862, Aco012866, Aco012869, Aco012873, Aco012884,
Aco012892, Aco012901, Aco012913, Aco012915, Aco012920, Aco012925, Aco012926, Aco012927, Aco012930, Aco012937, Aco012938, Aco012940, Aco012943, Aco012944, Aco012949, Aco012950, Aco012956, Aco012958, Aco012965, Aco012967, Aco012986, Aco012987, Aco012999, Aco013007, Aco013013,
Aco013014, Aco013017, Aco013022, Aco013029, Aco013030, Aco013041, Aco013045, Aco013047, Aco013057, Aco013059, Aco013070, Aco013071, Aco013075, Aco013079, Aco013080, Aco013084, Aco013086, Aco013087, Aco013088, Aco013089, Aco013090, Aco013097, Aco013104, Aco013110, Aco013118,
Aco013119, Aco013126, Aco013129, Aco013137, Aco013143, Aco013145, Aco013148, Aco013155, Aco013156, Aco013157, Aco013163, Aco013167, Aco013170, Aco013171, Aco013172, Aco013174, Aco013176, Aco013179, Aco013180, Aco013182, Aco013185, Aco013186, Aco013187, Aco013195, Aco013201,
Aco013204, Aco013213, Aco013214, Aco013217, Aco013218, Aco013220, Aco013221, Aco013222, Aco013224, Aco013231, Aco013232, Aco013248, Aco013266, Aco013272, Aco013274, Aco013276, Aco013282, Aco013285, Aco013289, Aco013294, Aco013299, Aco013301, Aco013311, Aco013316, Aco013321,
Aco013327, Aco013330, Aco013338, Aco013341, Aco013343, Aco013344, Aco013349, Aco013351, Aco013352, Aco013360, Aco013361, Aco013368, Aco013369, Aco013371, Aco013374, Aco013379, Aco013383, Aco013391, Aco013392, Aco013393, Aco013397, Aco013399, Aco013400, Aco013402, Aco013412,
Aco013416, Aco013417, Aco013418, Aco013419, Aco013422, Aco013436, Aco013440, Aco013442, Aco013448, Aco013455, Aco013456, Aco013464, Aco013472, Aco013473, Aco013476, Aco013478, Aco013487, Aco013489, Aco013496, Aco013497, Aco013499, Aco013503, Aco013504, Aco013505, Aco013506,
Aco013508, Aco013512, Aco013516, Aco013522, Aco013528, Aco013541, Aco013544, Aco013557, Aco013563, Aco013567, Aco013571, Aco013575, Aco013576, Aco013586, Aco013587, Aco013589, Aco013590, Aco013593, Aco013594, Aco013596, Aco013599, Aco013600, Aco013607, Aco013609, Aco013615,
Aco013616, Aco013621, Aco013625, Aco013626, Aco013629, Aco013633, Aco013645, Aco013652, Aco013655, Aco013663, Aco013667, Aco013668, Aco013670, Aco013675, Aco013679, Aco013682, Aco013687, Aco013690, Aco013700, Aco013703, Aco013706, Aco013710, Aco013711, Aco013717, Aco013719,
Aco013721, Aco013722, Aco013723, Aco013725, Aco013726, Aco013729, Aco013732, Aco013738, Aco013742, Aco013743, Aco013755, Aco013757, Aco013766, Aco013769, Aco013784, Aco013785, Aco013799, Aco013805, Aco013813, Aco013817, Aco013818, Aco013820, Aco013822, Aco013824, Aco013830,
Aco013833, Aco013837, Aco013838, Aco013851, Aco013852, Aco013857, Aco013861, Aco013862, Aco013863, Aco013871, Aco013873, Aco013876, Aco013879, Aco013880, Aco013881, Aco013886, Aco013889, Aco013893, Aco013895, Aco013904, Aco013905, Aco013909, Aco013913, Aco013914, Aco013943,
Aco013947, Aco013952, Aco013953, Aco013954, Aco013963, Aco013970, Aco013971, Aco013982, Aco013983, Aco013990, Aco014003, Aco014005, Aco014017, Aco014018, Aco014030, Aco014032, Aco014033, Aco014034, Aco014035, Aco014039, Aco014043, Aco014044, Aco014057, Aco014059, Aco014062,
Aco014063, Aco014072, Aco014073, Aco014074, Aco014076, Aco014079, Aco014086, Aco014095, Aco014103, Aco014104, Aco014108, Aco014110, Aco014118, Aco014124, Aco014130, Aco014138, Aco014139, Aco014147, Aco014153, Aco014154, Aco014164, Aco014170, Aco014185, Aco014190, Aco014191,
Aco014192, Aco014197, Aco014198, Aco014199, Aco014203, Aco014205, Aco014208, Aco014211, Aco014213, Aco014214, Aco014216, Aco014220, Aco014223, Aco014231, Aco014236, Aco014238, Aco014242, Aco014243, Aco014245, Aco014247, Aco014253, Aco014254, Aco014255, Aco014275, Aco014285,
Aco014287, Aco014288, Aco014289, Aco014290, Aco014292, Aco014301, Aco014304, Aco014308, Aco014312, Aco014313, Aco014319, Aco014326, Aco014330, Aco014335, Aco014338, Aco014340, Aco014343, Aco014353, Aco014355, Aco014357, Aco014360, Aco014367, Aco014383, Aco014384, Aco014390,
Aco014398, Aco014410, Aco014415, Aco014419, Aco014431, Aco014435, Aco014436, Aco014447, Aco014453, Aco014457, Aco014461, Aco014471, Aco014478, Aco014488, Aco014489, Aco014492, Aco014496, Aco014507, Aco014512, Aco014513, Aco014516, Aco014518, Aco014532, Aco014533, Aco014534,
Aco014535, Aco014536, Aco014538, Aco014542, Aco014549, Aco014550, Aco014563, Aco014568, Aco014569, Aco014578, Aco014583, Aco014584, Aco014588, Aco014589, Aco014590, Aco014596, Aco014599, Aco014601, Aco014607, Aco014611, Aco014622, Aco014628, Aco014629, Aco014630, Aco014633,
Aco014634, Aco014637, Aco014651, Aco014653, Aco014654, Aco014658, Aco014660, Aco014661, Aco014662, Aco014667, Aco014677, Aco014682, Aco014687, Aco014688, Aco014695, Aco014697, Aco014698, Aco014701, Aco014708, Aco014711, Aco014720, Aco014721, Aco014722, Aco014725, Aco014730,
Aco014731, Aco014736, Aco014739, Aco014740, Aco014751, Aco014754, Aco014763, Aco014778, Aco014782, Aco014783, Aco014788, Aco014791, Aco014792, Aco014793, Aco014799, Aco014800, Aco014801, Aco014802, Aco014804, Aco014820, Aco014824, Aco014825, Aco014829, Aco014831, Aco014832,
Aco014834, Aco014835, Aco014836, Aco014837, Aco014846, Aco014849, Aco014865, Aco014873, Aco014875, Aco014876, Aco014877, Aco014887, Aco014901, Aco014908, Aco014915, Aco014916, Aco014919, Aco014926, Aco014930, Aco014933, Aco014937, Aco014942, Aco014945, Aco014955, Aco014956,
Aco014962, Aco014973, Aco014980, Aco014982, Aco014988, Aco014998, Aco015002, Aco015005, Aco015012, Aco015021, Aco015027, Aco015030, Aco015038, Aco015040, Aco015047, Aco015049, Aco015051, Aco015056, Aco015057, Aco015058, Aco015063, Aco015065, Aco015074, Aco015075, Aco015079,
Aco015089, Aco015096, Aco015097, Aco015108, Aco015121, Aco015123, Aco015125, Aco015128, Aco015130, Aco015131, Aco015132, Aco015135, Aco015141, Aco015149, Aco015154, Aco015157, Aco015169, Aco015173, Aco015174, Aco015177, Aco015178, Aco015184, Aco015187, Aco015194, Aco015199,
Aco015206, Aco015213, Aco015217, Aco015218, Aco015219, Aco015244, Aco015248, Aco015252, Aco015253, Aco015259, Aco015263, Aco015266, Aco015272, Aco015280, Aco015281, Aco015296, Aco015306, Aco015307, Aco015318, Aco015327, Aco015328, Aco015330, Aco015337, Aco015338, Aco015352,
Aco015361, Aco015363, Aco015372, Aco015379, Aco015380, Aco015381, Aco015382, Aco015387, Aco015390, Aco015391, Aco015398, Aco015401, Aco015405, Aco015406, Aco015407, Aco015415, Aco015423, Aco015424, Aco015429, Aco015431, Aco015432, Aco015434, Aco015435, Aco015444, Aco015468,
Aco015469, Aco015473, Aco015474, Aco015478, Aco015491, Aco015503, Aco015512, Aco015518, Aco015527, Aco015530, Aco015534, Aco015537, Aco015538, Aco015544, Aco015546, Aco015547, Aco015549, Aco015559, Aco015564, Aco015566, Aco015576, Aco015577, Aco015582, Aco015592, Aco015600,
Aco015604, Aco015605, Aco015608, Aco015614, Aco015615, Aco015616, Aco015619, Aco015626, Aco015628, Aco015629, Aco015633, Aco015641, Aco015645, Aco015646, Aco015661, Aco015664, Aco015672, Aco015676, Aco015677, Aco015679, Aco015684, Aco015689, Aco015694, Aco015695, Aco015696,
Aco015698, Aco015699, Aco015704, Aco015705, Aco015708, Aco015712, Aco015715, Aco015716, Aco015722, Aco015723, Aco015724, Aco015729, Aco015730, Aco015733, Aco015734, Aco015735, Aco015738, Aco015740, Aco015742, Aco015750, Aco015751, Aco015760, Aco015764, Aco015771, Aco015777,
Aco015782, Aco015786, Aco015791, Aco015793, Aco015806, Aco015816, Aco015830, Aco015831, Aco015833, Aco015835, Aco015840, Aco015841, Aco015843, Aco015844, Aco015852, Aco015853, Aco015860, Aco015863, Aco015864, Aco015873, Aco015877, Aco015879, Aco015880, Aco015890, Aco015891,
Aco015895, Aco015899, Aco015900, Aco015908, Aco015916, Aco015932, Aco015939, Aco015948, Aco015959, Aco015964, Aco015967, Aco015970, Aco015971, Aco015974, Aco015989, Aco015990, Aco015997, Aco016003, Aco016012, Aco016013, Aco016017, Aco016018, Aco016021, Aco016022, Aco016023,
Aco016024, Aco016041, Aco016054, Aco016055, Aco016058, Aco016059, Aco016061, Aco016065, Aco016068, Aco016069, Aco016071, Aco016072, Aco016073, Aco016074, Aco016077, Aco016078, Aco016087, Aco016089, Aco016092, Aco016095, Aco016103, Aco016106, Aco016114, Aco016115, Aco016125,
Aco016128, Aco016133, Aco016134, Aco016136, Aco016139, Aco016140, Aco016142, Aco016144, Aco016148, Aco016151, Aco016154, Aco016159, Aco016167, Aco016177, Aco016185, Aco016192, Aco016195, Aco016198, Aco016201, Aco016214, Aco016218, Aco016222, Aco016228, Aco016235, Aco016239,
Aco016241, Aco016249, Aco016251, Aco016253, Aco016257, Aco016258, Aco016277, Aco016285, Aco016287, Aco016317, Aco016320, Aco016331, Aco016333, Aco016346, Aco016350, Aco016353, Aco016357, Aco016360, Aco016361, Aco016373, Aco016376, Aco016381, Aco016382, Aco016387, Aco016394,
Aco016404, Aco016411, Aco016413, Aco016414, Aco016421, Aco016431, Aco016432, Aco016435, Aco016436, Aco016437, Aco016466, Aco016472, Aco016473, Aco016474, Aco016480, Aco016492, Aco016507, Aco016512, Aco016513, Aco016515, Aco016516, Aco016518, Aco016521, Aco016524, Aco016526,
Aco016527, Aco016531, Aco016537, Aco016540, Aco016552, Aco016562, Aco016565, Aco016566, Aco016574, Aco016575, Aco016582, Aco016583, Aco016584, Aco016585, Aco016591, Aco016594, Aco016595, Aco016604, Aco016605, Aco016606, Aco016617, Aco016623, Aco016639, Aco016643, Aco016653,
Aco016658, Aco016662, Aco016669, Aco016670, Aco016672, Aco016673, Aco016675, Aco016678, Aco016679, Aco016682, Aco016702, Aco016703, Aco016707, Aco016709, Aco016711, Aco016725, Aco016728, Aco016736, Aco016742, Aco016754, Aco016755, Aco016756, Aco016757, Aco016761, Aco016767,
Aco016770, Aco016771, Aco016773, Aco016776, Aco016778, Aco016780, Aco016785, Aco016799, Aco016810, Aco016811, Aco016826, Aco016828, Aco016830, Aco016831, Aco016832, Aco016837, Aco016844, Aco016847, Aco016848, Aco016851, Aco016852, Aco016857, Aco016860, Aco016865, Aco016871,
Aco016872, Aco016879, Aco016882, Aco016887, Aco016888, Aco016895, Aco016896, Aco016899, Aco016902, Aco016908, Aco016918, Aco016919, Aco016920, Aco016925, Aco016928, Aco016932, Aco016945, Aco016946, Aco016952, Aco016956, Aco016959, Aco016960, Aco016961, Aco016962, Aco016966,
Aco016969, Aco016973, Aco016982, Aco016983, Aco016991, Aco016995, Aco016996, Aco016999, Aco017010, Aco017014, Aco017018, Aco017022, Aco017024, Aco017025, Aco017026, Aco017044, Aco017050, Aco017063, Aco017068, Aco017075, Aco017077, Aco017080, Aco017088, Aco017089, Aco017094,
Aco017096, Aco017097, Aco017100, Aco017103, Aco017109, Aco017118, Aco017120, Aco017124, Aco017125, Aco017128, Aco017130, Aco017132, Aco017134, Aco017135, Aco017139, Aco017140, Aco017148, Aco017155, Aco017164, Aco017171, Aco017175, Aco017179, Aco017183, Aco017184, Aco017186,
Aco017187, Aco017198, Aco017204, Aco017207, Aco017211, Aco017213, Aco017231, Aco017232, Aco017234, Aco017236, Aco017243, Aco017244, Aco017246, Aco017249, Aco017253, Aco017256, Aco017257, Aco017260, Aco017265, Aco017268, Aco017274, Aco017276, Aco017277, Aco017280, Aco017285,
Aco017286, Aco017290, Aco017291, Aco017294, Aco017306, Aco017329, Aco017332, Aco017335, Aco017336, Aco017338, Aco017341, Aco017345, Aco017348, Aco017349, Aco017352, Aco017355, Aco017359, Aco017365, Aco017366, Aco017374, Aco017378, Aco017380, Aco017391, Aco017393, Aco017394,
Aco017395, Aco017396, Aco017397, Aco017398, Aco017402, Aco017403, Aco017408, Aco017411, Aco017415, Aco017416, Aco017419, Aco017429, Aco017430, Aco017431, Aco017432, Aco017437, Aco017438, Aco017440, Aco017449, Aco017451, Aco017452, Aco017453, Aco017457, Aco017458, Aco017459,
Aco017468, Aco017474, Aco017479, Aco017482, Aco017484, Aco017487, Aco017488, Aco017489, Aco017491, Aco017493, Aco017494, Aco017496, Aco017501, Aco017502, Aco017504, Aco017510, Aco017512, Aco017517, Aco017519, Aco017521, Aco017522, Aco017523, Aco017528, Aco017530, Aco017531,
Aco017533, Aco017534, Aco017535, Aco017537, Aco017538, Aco017547, Aco017576, Aco017593, Aco017595, Aco017597, Aco017607, Aco017616, Aco017617, Aco017630, Aco017634, Aco017637, Aco017638, Aco017642, Aco017651, Aco017662, Aco017663, Aco017665, Aco017683, Aco017684, Aco017688,
Aco017693, Aco017694, Aco017708, Aco017723, Aco017726, Aco017732, Aco017733, Aco017737, Aco017738, Aco017739, Aco017740, Aco017745, Aco017746, Aco017747, Aco017748, Aco017753, Aco017754, Aco017769, Aco017774, Aco017780, Aco017788, Aco017792, Aco017798, Aco017803, Aco017805,
Aco017807, Aco017811, Aco017813, Aco017816, Aco017817, Aco017818, Aco017822, Aco017824, Aco017825, Aco017827, Aco017828, Aco017829, Aco017830, Aco017831, Aco017836, Aco017837, Aco017847, Aco017848, Aco017858, Aco017866, Aco017867, Aco017873, Aco017874, Aco017898, Aco017901

Regulon: Aco012858 targets
